pseudouridine degradation

Organism: Citrullus lanatus subsp. vulgaris cv. Charleston Gray
Source: WatermelonCyc enzyme list, placed on PMN pathways by enzyme name (computationally predicted pathway/genome database)

Identifier: PWY-6019
Pathway class: Purine Nucleotide Degradation
Evidence in the reference record: computational

Summary (from the reference record of this pathway):
A bewildering number of post-transcriptional modifications are introduced into cellular RNAs by different enzymes [PMID 12581659]. The most abundant post-transcriptional nucleobase modification in cellular RNAs is the isomerization of uridine to pseudouridine, which is carried out by the enzyme pseudouridine synthase in a reaction that does not require any cofactors. In pseudouridine uracil is bound to the to ribose through C5 rather than through N1 as is the case for uridine. The synthase severs the normal glycosidic C-N bond of uridine, flips the uracil moiety along its N3-C6 axis, and forms a glycosidic C-C bond with C5. Pseudouridine is one of few molecules that have a glycosidic C-C bond.

Pseudouridine synthases belong to four different families, which are represented in Escherichia coli by the truA, truB, rluA and rsuA. The only sequence element that is absolutely conserved among the four families of enzymes is a catalytic aspartic acid [PMID 9425056, 11720289, 10428788].

Pseudouridylation is found in organisms from all kingdoms. Mammalian rRNA contains about 100 pseudouridines per ribosome, and tRNAs contain an average of 3 - 4 pseudouridines. While many eukaryotes possess the ability to degrade pseudouridine, mammals appear to have lost this ability, and pseudouridine is excreted in their urine.

Pseudouridine has been shown to serve as a source of uracil for a strain of Escherichia coli that is deficient in pyrimidine synthesis [PMID 4882030]. It was shown that pseudouridine was first phosphorylated by a kinase to pseudouridine 5'-phosphate [PMID 4334133], followed by hydrolysis to D-ribose 5-phosphate and uracil [PMID 4912525]. The genes encoding these two enzymes have been discovered in Escherichia coli UTI89, a uropathogenic strain [PMID 18591240]. The genes were cloned, and the enzymes were purified and characterized, conforming the proposed function.

Similar genes were found in the genomes of many bacteria and almost all eukaryotes [PMID 18591240].

Steps:
1. pseudouridine + ATP => H+ + pseudouridine 5'-phosphate + ADP (EC 2.7.1.83; PSEUDOURIDINE-KINASE-RXN)
   enzyme: pseudouridine kinase, encoded by CLCG02G005220
2. H2O + pseudouridine 5'-phosphate => D-ribofuranose 5-phosphate + uracil (EC 4.2.1.70; RXN0-5398)
   enzyme: pseudouridine-5'-phosphate glycosidase, encoded by CLCG03G012920

Genes (2): CLCG02G005220, CLCG03G012920
